Nucleotide metabolism > pyrimidines > salvage pathway > uridine/cytidine kinase (UCK)
Capsicum annuum, MapMan bin assignment (PLAZA 5.0)

Identifier: 6.2.2.1
Parent bin: Nucleotide metabolism > pyrimidines > salvage pathway

Genes assigned to this bin (4):
CAN.G1057.12, CAN.G199.37, CAN.G492.46, CAN.G623.43
